One subsystem of EMBL GEMs Streptococcus varani FF10, a genome-scale metabolic model of Streptococcus varani FF10: 15 reactions and 10 genes.
The model file names no subsystems; reactions are grouped by the subsystem or pathway that their identifiers have in BiGG, VMH, KEGG or MetaCyc, so a group may be only a fragment of its pathway.

reaction | equation | compartment | EC | gene rule | PMID
Acetolactate synthase | H+ + 2 Pyruvate → (S)-2-Acetolactate + CO2 | cytosol | 2.2.1.6 | WP_093651511.1 and WP_093651512.1 | -
Ketol-acid reductoisomerase (2,3-dihydroxy-3-methylbutanoate) | (R)-2,3-Dihydroxy-3-methylbutanoate + NADP+ ⇌ (S)-2-Acetolactate + H+ + NADPH | cytosol | 1.1.1.86 | WP_093651513.1 | -
Dihydroxy-acid dehydratase (2,3-dihydroxy-3-methylbutanoate) | (R)-2,3-Dihydroxy-3-methylbutanoate → 3-Methyl-2-oxobutanoate + H2O | cytosol | 4.2.1.9 | WP_093651510.1 | -
2-isopropylmalate synthase | 3-Methyl-2-oxobutanoate + Acetyl-CoA + H2O → 3-Carboxy-3-hydroxy-4-methylpentanoate + CoA + H+ | cytosol | 2.3.3.13 | WP_093651221.1 | -
2-isopropylmalate hydratase | 2-Isopropylmaleate + H2O ⇌ 3-Carboxy-3-hydroxy-4-methylpentanoate | cytosol | 4.2.1.33 | WP_093651217.1 and WP_093651218.1 | -
Valine transaminase | 2-Oxoglutarate + L-Valine ⇌ 3-Methyl-2-oxobutanoate + L-Glutamate | cytosol | 2.6.1.6 | WP_093650147.1 | -
Isoleucine transaminase | 2-Oxoglutarate + L-Isoleucine ⇌ (S)-3-Methyl-2-oxopentanoate + L-Glutamate | cytosol | 2.6.1.42 | WP_093650147.1 | -
Leucine transaminase | 2-Oxoglutarate + L-Leucine ⇌ 4-Methyl-2-oxopentanoate + L-Glutamate | cytosol | 2.6.1.67 | WP_093650147.1 | -
3-isopropylmalate dehydrogenase | 3-Carboxy-2-hydroxy-4-methylpentanoate + NAD+ → 3-Carboxy-4-methyl-2-oxopentanoate + H+ + NADH | cytosol | 1.1.1.85 | WP_093651220.1 | -
2-Oxo-4-methyl-3-carboxypentanoate decarboxylation | 3-Carboxy-4-methyl-2-oxopentanoate + H+ → 4-Methyl-2-oxopentanoate + CO2 | cytosol | 1.1.1.85 | WP_093651220.1 (can also be spontaneous) | -
3-isopropylmalate dehydratase | 3-Carboxy-2-hydroxy-4-methylpentanoate ⇌ 2-Isopropylmaleate + H2O | cytosol | 4.2.1.33 | WP_093651217.1 and WP_093651218.1 | -
L-threonine deaminase | L-Threonine → 2-Oxobutanoate + Ammonium | cytosol | 4.3.1.19 | WP_093651514.1 | -
2-aceto-2-hydroxybutanoate synthase | 2-Oxobutanoate + H+ + Pyruvate → (S)-2-Aceto-2-hydroxybutanoate + CO2 | cytosol | 2.2.1.6 | WP_093651511.1 and WP_093651512.1 | -
Ketol-acid reductoisomerase (2-Acetolactate) | (S)-2-Aceto-2-hydroxybutanoate + H+ + NADPH ⇌ (R)-2,3-Dihydroxy-3-methylpentanoate + NADP+ | cytosol | 1.1.1.86 | WP_093651513.1 | -
Dihydroxy-acid dehydratase (2,3-dihydroxy-3-methylpentanoate) | (R)-2,3-Dihydroxy-3-methylpentanoate → (S)-3-Methyl-2-oxopentanoate + H2O | cytosol | 4.2.1.9 | WP_093651510.1 | -

Subsystem: Valine, leucine, and isoleucine metabolism